# Pyruvate metabolism - Mycoplasma yeatsii
KEGG pathway myt00620
Organism: Mycoplasma yeatsii (Prokaryotes > Bacteria > Mycoplasmatota > Mycoplasma)
The steps and any description are KEGG's general ones. This genome's genes are matched to them by orthology.
Class: Metabolism > Carbohydrate metabolism

[Pyruvate oxidation, pyruvate => acetyl-CoA (module M00307, complete in this genome)]
Step 1: Pyruvate + Thiamin diphosphate => 2-(alpha-Hydroxyethyl)thiamine diphosphate. Pyruvate + Thiamin diphosphate <=> 2-(alpha-Hydroxyethyl)thiamine diphosphate + CO2 (R00014, EC 1.2.4.1). Catalysed by pyruvate dehydrogenase E1 component subunit alpha: pdhA (MYE_02225); pyruvate dehydrogenase E1 component subunit beta: pdhB (MYE_02220).
Step 2: 2-(alpha-Hydroxyethyl)thiamine diphosphate + Enzyme N6-(lipoyl)lysine <=> [Dihydrolipoyllysine-residue acetyltransferase] S-acetyldihydrolipoyllysine + Thiamin diphosphate (R03270, EC 1.2.4.1). Catalysed by pyruvate dehydrogenase E1 component subunit alpha: pdhA; pyruvate dehydrogenase E1 component subunit beta: pdhB.
Step 3: [Dihydrolipoyllysine-residue acetyltransferase] S-acetyldihydrolipoyllysine <=> Acetyl-CoA + Enzyme N6-(dihydrolipoyl)lysine. Acetyl-CoA + Enzyme N6-(dihydrolipoyl)lysine <=> CoA + [Dihydrolipoyllysine-residue acetyltransferase] S-acetyldihydrolipoyllysine (R02569, EC 2.3.1.12). Catalysed by pyruvate dehydrogenase E2 component (dihydrolipoyllysine-residue acetyltransferase): pdhC (MYE_02215).
Alternative to steps 1-3: Pyruvate => Acetyl-CoA. Pyruvate + CoA + NAD+ <=> Acetyl-CoA + CO2 + NADH + H+ (R00209, EC 1.2.1.104). Catalysed by pyruvate dehydrogenase E1 component subunit alpha: pdhA; pyruvate dehydrogenase E1 component subunit beta: pdhB; dihydrolipoyl dehydrogenase: MYE_01795, pdhD (MYE_02210); pyruvate dehydrogenase E2 component (dihydrolipoyllysine-residue acetyltransferase): pdhC.
Step 4: Enzyme N6-(dihydrolipoyl)lysine <=> Enzyme N6-(lipoyl)lysine. Enzyme N6-(dihydrolipoyl)lysine + NAD+ <=> Enzyme N6-(lipoyl)lysine + NADH + H+ (R07618, EC 1.8.1.4). Catalysed by dihydrolipoyl dehydrogenase: MYE_01795, pdhD.

[Phosphate acetyltransferase-acetate kinase pathway, acetyl-CoA => acetate (module M00579, complete in this genome)]
Step 1: Acetyl-CoA <=> Acetyl phosphate. Acetyl-CoA + Orthophosphate <=> CoA + Acetyl phosphate (R00230, EC 2.3.1.8). Catalysed by phosphate acetyltransferase: pta (MYE_02205).
Step 2: Acetyl phosphate <=> Acetate. ATP + Acetate <=> ADP + Acetyl phosphate (R00315, EC 2.7.2.1). Catalysed by acetate kinase: ackA (MYE_02200).

[Further reactions]
Phosphoenolpyruvate => Pyruvate. ATP + Pyruvate <=> ADP + Phosphoenolpyruvate (R00200, EC 2.7.1.40). Catalysed by pyruvate kinase: pyk (MYE_03085).
Phosphoenolpyruvate => Pyruvate. Nucleoside triphosphate + Pyruvate <=> NDP + Phosphoenolpyruvate (R02320, EC 2.7.1.40). Catalysed by pyruvate kinase: pyk.
(S)-Lactate <=> Pyruvate. (S)-Lactate + NAD+ <=> Pyruvate + NADH + H+ (R00703, EC 1.1.1.27). Catalysed by L-lactate dehydrogenase: ldh (MYE_00365).
Ethanol <=> Acetaldehyde. Ethanol + NAD+ <=> Acetaldehyde + NADH + H+ (R00754, EC 1.1.1.1). Catalysed by alcohol dehydrogenase, propanol-preferring: adh (MYE_00095).

[Modules complete in this genome]
Phosphate acetyltransferase-acetate kinase pathway, acetyl-CoA => acetate (M00579)
Pyruvate oxidation, pyruvate => acetyl-CoA (M00307)
